Pyridoxine 5'-phosphate biosynthesis in Frieseomelitta varia

Class: Cofactor biosynthesis. Proteins placed by automatic annotation (unreviewed entries).

Sub-pathway: pyridoxine 5'-phosphate from D-erythrose 4-phosphate
Step 3 of 5: phosphoserine transaminase (EC 2.6.1.52). Genes: E2986_10309 (A0A833RMW9)
  4-(phosphooxy)-L-threonine + 2-oxoglutarate = (R)-3-hydroxy-2-oxo-4-phosphooxybutanoate + L-glutamate [RHEA:16573]
  O-phospho-L-serine + 2-oxoglutarate = 3-phosphooxypyruvate + L-glutamate [RHEA:14329]
